Organism: Colletotrichum tanaceti. Proteins placed by automatic annotation (unreviewed entries).

Sub-pathway: L-histidine from 5-phospho-alpha-D-ribose 1-diphosphate
Step 1 of 9: ATP phosphoribosyltransferase (EC 2.4.2.17). Genes: HIS1 (CTA1_9407, A0A4U6XLN3)
  1-(5-phospho-beta-D-ribosyl)-ATP + diphosphate = 5-phospho-alpha-D-ribose 1-diphosphate + ATP [RHEA:18473]
Step 3 of 9: phosphoribosyl-AMP cyclohydrolase (EC 3.5.4.19); phosphoribosyl-ATP diphosphatase (EC 3.6.1.31); histidinol dehydrogenase (EC 1.1.1.23). Genes: his-3 (CTA1_4178, A0A4U6XUB6)
  1-(5-phospho-beta-D-ribosyl)-5'-AMP + H2O = 1-(5-phospho-beta-D-ribosyl)-5-[(5-phospho-beta-D-ribosylamino)methylideneamino]imidazole-4-carboxamide [RHEA:20049]
  1-(5-phospho-beta-D-ribosyl)-ATP + H2O = 1-(5-phospho-beta-D-ribosyl)-5'-AMP + diphosphate + H(+) [RHEA:22828]
  L-histidinol + 2 NAD(+) + H2O = L-histidine + 2 NADH + 3 H(+) [RHEA:20641]
Step 4 of 9: 1-(5-phosphoribosyl)-5-[(5-phosphoribosylamino)methylideneamino]imidazole-4-carboxamide isomerase (EC 5.3.1.16). Genes: his-7 (CTA1_10884, A0A4U6XBR7)
  1-(5-phospho-beta-D-ribosyl)-5-[(5-phospho-beta-D-ribosylamino)methylideneamino]imidazole-4-carboxamide = 5-[(5-phospho-1-deoxy-D-ribulos-1-ylimino)methylamino]-1-(5-phospho-beta-D-ribosyl)imidazole-4-carboxamide [RHEA:15469]
Step 5 of 9: imidazole glycerol-phosphate synthase (EC 4.3.2.10); glutaminase (EC 3.5.1.2). Genes: hisHF (CTA1_9023, A0A4U6X1T9)
  5-[(5-phospho-1-deoxy-D-ribulos-1-ylimino)methylamino]-1-(5-phospho-beta-D-ribosyl)imidazole-4-carboxamide + L-glutamine = D-erythro-1-(imidazol-4-yl)glycerol 3-phosphate + 5-amino-1-(5-phospho-beta-D-ribosyl)imidazole-4-carboxamide + L-glutamate + H(+) [RHEA:24793]
  L-glutamine + H2O = L-glutamate + NH4(+) [RHEA:15889]
Step 8 of 9: histidinol-phosphatase (EC 3.1.3.15). Genes: CTA1_3551 (A0A4U6XIH8)
  L-histidinol phosphate + H2O = L-histidinol + phosphate [RHEA:14465]

Pathway: L-histidine biosynthesis (amino-acid biosynthesis) in Colletotrichum tanaceti.
